244447 (GEMsforTrophicLevels): Glycolysis / Gluconeogenesis
Organism: Cynoglossus semilaevis
39 reactions and 77 genes.

reaction | equation | compartment | EC | gene rule | PMID
HMR_3905 | ethanol + NAD+ => acetaldehyde + H+ + NADH | cytosol | 1.1.1.1, 1.1.1.71 | LOC103379262 or LOC103390640 or LOC103388790 or adhfe1 | 10868354, 12491384, 12818203, 14674758, 15289102, 15299346, 15327949, 15682493, 15713978
HMR_4283 | acetaldehyde + H2O + NADP+ => acetate + 2 H+ + NADPH | cytosol | 1.2.1.5 | aldh3a2a or aldh1a3 or aldh9a1b or ENSCSEG00000013193 or aldh3b1 or aldh3b4 or aldh3a2b | 16411662, 2060039, 7779080, 8155713, 8605195, 9228057
HMR_4097 | acetate + ATP + CoA => acetyl-CoA + AMP + PPi | cytosol | 6.2.1.1 | acss2 | 10843999, 11150295, 2884217, 4737256, 5995
HMR_4133 | acetate + ATP + H+ => acetyl adenylate + PPi | cytosol | 6.2.1.1 | acss2 | 10843999, 14086739, 238571, 2901103
HMR_4108 | acetyl adenylate + CoA => acetyl-CoA + AMP + H+ | cytosol | 6.2.1.1 | acss2 | 10843999, 14086739, 238571, 2901103
HMR_3907 | ethanol + NADP+ => acetaldehyde + H+ + NADPH | cytosol | 1.1.1.2 | akr1a1b | -
HMR_4137 | CoA + NAD+ + pyruvate => acetyl-CoA + CO2 + NADH | mitochondria | 1.2.4.1, 2.3.1.12, 1.8.1.4, 1.2.1.51 | (pdha1b or pdha1a) and dld and dlat and pdhx and pdhb | 11079566, 2643922, 8548923, 2249846
HMR_4281 | H+ + NADH + pyruvate <=> L-lactate + NAD+ | peroxisome | 1.1.1.27 | ldha or uevld or LOC103380556 or LOC103383025 | 12042361, 17045662, 7449128, 9927705
HMR_8357 | acetaldehyde + H2O + NAD+ => acetate + 2 H+ + NADH | mitochondria | 1.2.1.3 | LOC103398401 or aldh3a2a or LOC103377642 or LOC103388719 or aldh9a1b or aldh7a1 or aldh3a2b | -
HMR_4099 | acetate + ATP + CoA => acetyl-CoA + AMP + PPi | mitochondria | 6.2.1.1 | acss3 | 10843999, 11150295, 2884217, 4737256, 5995
HMR_4360 | H2O + methylglyoxal + NADP+ => 2 H+ + NADPH + pyruvate | cytosol | 1.2.1.49 | LOC103388790 | 20958, 4383524, 4391087, 6014, 7107625, 7107626, 7144586, 7763257, 7993370
HMR_4388 | H+ + NADH + pyruvate <=> L-lactate + NAD+ | cytosol | 1.1.1.27 | ldha or uevld or LOC103380556 or LOC103383025 | 12042361, 17045662, 7449128, 9927705
HMR_4363 | 2-phospho-D-glycerate <=> H2O + PEP | cytosol | 4.2.1.11 | eno1b or eno3 or eno1a or LOC103393774 or LOC103387957 | 3536714, 7357031
HMR_4358 | ADP + H+ + PEP => ATP + pyruvate | cytosol | 2.7.1.40 | tmem54a or kcnh3 or pklr or pkma or pkmb or LOC103394193 or kcnh6a | 1009117, 7154942
HMR_4365 | 2-phospho-D-glycerate <=> 3-phospho-D-glycerate | cytosol | 5.4.2.11 | pgam2 or LOC103387331 or bpgm | 2840859, 6322090, 9688259
HMR_4368 | 1,3-bisphospho-D-glycerate + ADP <=> 3-phospho-D-glycerate + ATP | cytosol | 2.7.2.3 | pgk1 | 367367, 4203909
HMR_4370 | 1,3-bisphospho-D-glycerate + H2O => 3-phospho-D-glycerate + H+ + Pi | cytosol | 3.6.1.7 | ENSCSEG00000000548 or LOC103387667 | -
HMR_4371 | 1,3-bisphospho-D-glycerate => 2,3-bisphospho-D-glycerate + H+ | cytosol | 5.4.2.1, 5.4.2.4 | pgam2 or LOC103387331 or bpgm | -
HMR_4372 | 2,3-bisphospho-D-glycerate + H2O => 3-phospho-D-glycerate + Pi | cytosol | 3.1.3.13 | bpgm | -
HMR_4373 | 1,3-bisphospho-D-glycerate + H+ + NADH <=> GAP + NAD+ + Pi | cytosol | 1.2.1.12 | gapdhs or gapdh | 12027953, 14993695, 3370218, 7144574
HMR_4375 | DHAP + GAP <=> fructose-1,6-bisphosphate | cytosol | 4.1.2.13 | aldocb or aldob or LOC103378293 or aldoab | 10641038, 10797566, 12417303, 12676688, 1392515, 2752067
HMR_4377 | fructose-1,6-bisphosphate + H2O => fructose-6-phosphate + Pi | cytosol | 3.1.3.11 | fbp2 | 15295071, 214743, 3032541
HMR_4379 | ATP + fructose-6-phosphate => ADP + fructose-1,6-bisphosphate + H+ | cytosol | 2.7.1.11 | pfkma or pfkmb or pfkla or pfkpa or LOC103396649 | 12049998, 5667967
HMR_4301 | fructose-6-phosphate + UTP => fructose-1,6-bisphosphate + H+ + UDP | cytosol | 2.7.1.11 | pfkma or pfkmb or cfap410 or pfkla or pfkpa or LOC103396649 | 11945275, 4276999
HMR_4381 | fructose-6-phosphate <=> glucose-6-phosphate | cytosol | 5.3.1.9 | gpib or gpia | 2272676, 2843500
HMR_4396 | glucose-1-phosphate <=> glucose-6-phosphate | cytosol | 5.4.2.2, 5.4.2.5, 5.4.2.6, 5.2.2.2 | pgm2 or pgm5 or LOC103398830 | 600270
Alpha-D-Glucose 6-Phosphate Ketol-Isomerase | beta-D-glucose-6-phosphate <=> glucose-6-phosphate | cytosol | 5.3.1.9 | gpib or gpia | -
Beta-D-Glucose 6-Phosphate Ketol-Isomerase | beta-D-glucose-6-phosphate <=> fructose-6-phosphate | cytosol | 5.3.1.9 | gpib or gpia | -
HMR_4391 | DHAP <=> GAP | cytosol | 5.3.1.1 | tpi1b | 1168838, 15262334, 15522269, 1959537, 2339591
HMR_4394 | ATP + glucose => ADP + glucose-6-phosphate + H+ | cytosol | 2.7.1.1, 2.7.1.2, 2.7.1.147 | adpgk or LOC103397466 or LOC103379131 or LOC103379132 or LOC103397269 or ENSCSEG00000016497 or gck or LOC103383177 | 16906315, 7061426, 7150652, 8717435
HMR_6410 | H+ + lipoamide + pyruvate => CO2 + S-acetyldihydrolipoamide | mitochondria | 1.2.4.1 | (pdha1b or pdha1a) and pdhb | 18032470, 2323578, 2748588
HMR_6412 | CoA + S-acetyldihydrolipoamide => acetyl-CoA + dihydrolipoamide | mitochondria | 2.3.1.12 | (pdha1b or pdha1a) and dld and dlat and pdhb | 12108679, 14741190
HMR_7746 | ATP + beta-D-glucose => ADP + beta-D-glucose-6-phosphate + H+ | cytosol | 2.7.1.1, 2.7.1.2 | LOC103397466 or LOC103379131 or LOC103379132 or LOC103397269 or ENSCSEG00000016497 or gck or LOC103383177 | -
HMR_7747 | ADP + beta-D-glucose => AMP + beta-D-glucose-6-phosphate + H+ | cytosol | 2.7.1.147 | adpgk | -
HMR_8360 | ethanol + H2O2 => acetaldehyde + 2 H2O | peroxisome | 1.11.1.6 | cat | -
Glycerol-3-Phosphate Dehydrogenase (FAD), Mitochondrial | FAD [mitochondria] + sn-glycerol-3-phosphate [cytosol] => DHAP [cytosol] + FADH2 [mitochondria] | several | 1.1.99.5 | gpd2 | 11385633, 8549872
HMR_4355 | DHAP + erythrose-4-phosphate => sedoheptulose-1,7-bisphosphate | cytosol | 4.1.2.13 | aldocb or aldob or LOC103378293 or aldoab | 10214945, 2198022, 4052378, 4084320, 6952783
HMR_4521 | glucose-6-phosphate + H2O => glucose + Pi | endoplasmic reticulum | 3.1.3.9 | g6pc3 or g6pc1a.2 | 12101013, 12485600, 1662952, 6291517, 6321405, 6935637
HMR_8652 | carbamoyl-phosphate + glucose => CO2 + glucose-6-phosphate + NH3 | endoplasmic reticulum | 3.1.3.9 | g6pc3 or g6pc1a.2 | -

Genes: LOC103379262, LOC103390640, LOC103388790, adhfe1, akr1a1b, acss2, acss3, pdha1b, pdha1a, dld, dlat, pdhx, pdhb, ldha, uevld, LOC103380556, LOC103383025, aldh3a2a, aldh1a3, aldh9a1b, ENSCSEG00000013193, aldh3b1, aldh3b4, aldh3a2b, LOC103398401, LOC103377642, LOC103388719, aldh7a1, pfkma, pfkmb, pfkla, pfkpa, LOC103396649, cfap410, aldocb, aldob, LOC103378293, aldoab, tmem54a, kcnh3, pklr, pkma, pkmb, LOC103394193, kcnh6a, eno1b, eno3, eno1a, LOC103393774, LOC103387957, pgam2, LOC103387331, bpgm, pgk1, ENSCSEG00000000548, LOC103387667, gapdhs, gapdh, fbp2, gpib, gpia, tpi1b, adpgk, LOC103397466, LOC103379131, LOC103379132, LOC103397269, ENSCSEG00000016497, gck, LOC103383177, pgm2, pgm5, LOC103398830, g6pc3, g6pc1a.2, cat, gpd2